Cobalamine/B12 biosynthesis in Desulfurispirillum indicum S5

Genome GCF_000177635.2 (Other_Bacteria); 17 of 24 orthologous groups present.

- CysG, Uroporphyrinogen-III C-methyltransferase (COG0007; EC 2.1.1.107): SELIN_RS08670 (WP_013506291.1, 239 aa)
  uroporphyrinogen III + 2 S-adenosyl-L-methionine = precorrin-2 + 2 S-adenosyl-L-homocysteine + H(+)
- CobF, Precorrin-2 methylase (COG2243; EC 2.1.1.130): SELIN_RS08700 (WP_013506295.1, 233 aa)
  precorrin-2 + S-adenosyl-L-methionine = precorrin-3A + S-adenosyl-L-homocysteine + H(+)
- CobJ, Precorrin-3B methylase (COG1010; EC 2.1.1.131): SELIN_RS08730 (WP_013506301.1, 248 aa)
  precorrin-3B + S-adenosyl-L-methionine = precorrin-4 + S-adenosyl-L-homocysteine + 3 H(+)
- CobM, Precorrin-4 methylase (COG2875; EC 2.1.1.133;EC 2.1.1.271): SELIN_RS08740 (WP_013506303.1, 255 aa)
  precorrin-4 + S-adenosyl-L-methionine = precorrin-5 + S-adenosyl-L-homocysteine; Co-precorrin-4 + S-adenosyl-L-methionine = Co-precorrin-5A + S-adenosyl-L-homocysteine + H(+)
- CobK, Precorrin-6x reductase (COG2099; EC 1.3.1.54): SELIN_RS08725 (WP_013506300.1, 225 aa)
  precorrin-6B + NADP(+) = precorrin-6A + NADPH + 2 H(+)
- CobL, Precorrin-6B methylase 1 (COG2241; EC 2.1.1.132): SELIN_RS14055 (WP_013506304.1, 206 aa)
  precorrin-6B + 2 S-adenosyl-L-methionine = precorrin-8X + 2 S-adenosyl-L-homocysteine + CO2 + 3 H(+)
- CobH, Precorrin-8X methylmutase CbiC/CobH (COG2082; EC 5.4.99.61): SELIN_RS08720 (WP_013506299.1, 206 aa)
  precorrin-8X + 3 H(+) = hydrogenobyrinate
- CobB, Cobyrinic acid a,c-diamide synthase (COG1797; EC 6.3.5.9;EC6.3.5.11): SELIN_RS08715 (WP_013506298.1, 436 aa)
  hydrogenobyrinate + 2 L-glutamine + 2 ATP + 2 H2O = hydrogenobyrinate a,c-diamide + 2 L-glutamate + 2 ADP + 2 phosphate + 2 H(+); cob(II)yrinate + 2 L-glutamine + 2 ATP + 2 H2O = cob(II)yrinate a,c diamide + 2 L-glutamate + 2 ADP + 2 phosphate + 2 H(+)
- BtuR, ATP:corrinoid adenosyltransferase (COG2109; EC 2.5.1.17): SELIN_RS08675 (WP_232218755.1, 167 aa), SELIN_RS12925 (WP_269493427.1, 226 aa)
  (1) 2 cob(II)alamin + reduced [electron-transfer flavoprotein] + 2 ATP = 2 adenosylcob(III)alamin + 2 triphosphate + oxidized [electron-transfer flavoprotein] + 3 H(+). (2) 2 cob(II)yrinate a,c diamide + reduced [electron-transfer flavoprotein] + 2 ATP = 2 adenosylcob(III)yrinate a,c-diamide + 2 triphosphate + oxidized [electron-transfer flavoprotein] + 3 H(+)
- CobQ, Cobyric acid synthase (COG1492; EC 6.3.5.10): SELIN_RS08705 (WP_013506296.1, 487 aa)
  adenosylcob(III)yrinate a,c-diamide + 4 L-glutamine + 4 ATP + 4 H2O = adenosylcob(III)yrate + 4 L-glutamate + 4 ADP + 4 phosphate + 4 H(+)
- CbiB, Cobalamin biosynthesis protein CobD/CbiB (COG1270; EC 6.3.1.10): SELIN_RS08685 (WP_013506294.1, 347 aa)
  (1) (R)-1-aminopropan-2-yl phosphate + adenosylcob(III)yrate + ATP = adenosylcob(III)inamide phosphate + ADP + phosphate + H(+). (2) (R)-1-aminopropan-2-ol + adenosylcob(III)yrate + ATP = adenosylcob(III)inamide + ADP + phosphate + H(+)
- CobU, Adenosyl cobinamide kinase/adenosyl cobinamide phosphate guanylyltransferase (COG2087; EC 2.7.7.62;EC 2.7.1.156): SELIN_RS10805 (WP_013506701.1, 171 aa)
  adenosylcob(III)inamide phosphate + GTP + H(+) = adenosylcob(III)inamide-GDP + diphosphate; (1) adenosylcob(III)inamide + GTP = adenosylcob(III)inamide phosphate + GDP + H(+). (2) adenosylcob(III)inamide + ATP = adenosylcob(III)inamide phosphate + ADP + H(+)
- CobS, Cobalamin synthase CobS (adenosylcobinamide-GDP ribazoletransferase) (COG0368; EC 2.7.8.26): SELIN_RS10795 (WP_013506700.1, 238 aa)
  (1) alpha-ribazole + adenosylcob(III)inamide-GDP = adenosylcob(III)alamin + GMP + H(+). (2) alpha-ribazole 5'-phosphate + adenosylcob(III)inamide-GDP = adenosylcob(III)alamin 5'-phosphate + GMP + H(+)
- CbiK, Cobalamin biosynthesis protein CbiK, Co2+ chelatase (COG4822; EC 4.99.1.3): SELIN_RS08665 (WP_013506290.1, 303 aa)
  (1) Co-sirohydrochlorin + 2 H(+) = sirohydrochlorin + Co(2+). (2) Co-precorrin-2 + 3 H(+) = precorrin-2 + Co(2+)
- CbiG, Cobalt-precorrin 5A hydrolase (COG2073; EC 3.7.1.12): SELIN_RS08735 (WP_013506302.1, 263 aa)
  Co-precorrin-5A + H2O = Co-precorrin-5B + acetaldehyde + H(+)
- CbiD, Cobalt-precorrin-5B methyltransferase (COG1903; EC 2.1.1.195): SELIN_RS08750 (WP_013506305.1, 336 aa)
  Co-precorrin-5B + S-adenosyl-L-methionine = Co-precorrin-6A + S-adenosyl-L-homocysteine
- CobT, NaMN:DMB phosphoribosyltransferase (COG2038; EC 2.4.2.21): SELIN_RS08660 (WP_013506289.1, 353 aa)
  5,6-dimethylbenzimidazole + nicotinate beta-D-ribonucleotide = alpha-ribazole 5'-phosphate + nicotinate + H(+)
Not found in this genome: CobL (COG2242), CobN (COG1429), CobT2 (COG4547), PduO (COG2096), CobY (COG2266), SirB (COG2138), CbiZ (COG1865)
